Spermidine biosynthesis in Aminipila butyrica

Class: Amine and polyamine biosynthesis. Proteins placed by automatic annotation (unreviewed entries).

Sub-pathway: spermidine from putrescine
Step 1 of 1: spermidine synthase (EC 2.5.1.16). Genes: speE (Ami103574_09495, A0A858BXP5)
  S-adenosyl 3-(methylsulfanyl)propylamine + putrescine = S-methyl-5'-thioadenosine + spermidine + H(+) [RHEA:12721]
